A KEGG organism pathway
Organism: Campylobacter armoricus (Prokaryotes > Bacteria > Campylobacterota > Campylobacter)
Derived from the reference map by orthology, which does not show that the pathway is active here.

Reaction sequence 1
1) Pantothenate => D-4'-Phosphopantothenate. ATP + Pantothenate <=> ADP + D-4'-Phosphopantothenate (R03018, EC 2.7.1.33). Catalysed by type III pantothenate kinase: coaX (CARM_0479).
2) D-4'-Phosphopantothenate => (R)-4'-Phosphopantothenoyl-L-cysteine. CTP + D-4'-Phosphopantothenate + L-Cysteine <=> CMP + Diphosphate + (R)-4'-Phosphopantothenoyl-L-cysteine (R04231, EC 6.3.2.5). Catalysed by phosphopantothenoylcysteine decarboxylase / phosphopantothenate---cysteine ligase: dfp (CARM_1001).
3) (R)-4'-Phosphopantothenoyl-L-cysteine => Pantetheine 4'-phosphate. (R)-4'-Phosphopantothenoyl-L-cysteine <=> Pantetheine 4'-phosphate + CO2 (R03269, EC 4.1.1.36). Catalysed by phosphopantothenoylcysteine decarboxylase / phosphopantothenate---cysteine ligase: dfp.
4) Pantetheine 4'-phosphate <=> Dephospho-CoA. ATP + Pantetheine 4'-phosphate <=> Diphosphate + Dephospho-CoA (R03035, EC 2.7.7.3). Catalysed by pantetheine-phosphate adenylyltransferase: coaD (CARM_0817).
5) Dephospho-CoA => CoA. ATP + Dephospho-CoA <=> ADP + CoA (R00130, EC 2.7.1.24). Catalysed by dephospho-CoA kinase: coaE (CARM_0023).

Reaction sequence 2 (genes listed for only part of it)
1) L-Valine <=> 3-Methyl-2-oxobutanoic acid. L-Valine + 2-Oxoglutarate <=> 3-Methyl-2-oxobutanoic acid + L-Glutamate (R01214, EC 2.6.1.42). Catalysed by branched-chain amino acid aminotransferase: ilvE (CARM_1438).
2) 3-Methyl-2-oxobutanoic acid => 2-Dehydropantoate. 5,10-Methylenetetrahydrofolate + 3-Methyl-2-oxobutanoic acid + H2O <=> Tetrahydrofolate + 2-Dehydropantoate (R01226, EC 2.1.2.11). Catalysed by 3-methyl-2-oxobutanoate hydroxymethyltransferase: panB (CARM_1417).
3) 2-Dehydropantoate <=> (R)-Pantoate. Reaction R02472. No gene is listed for this step.
4) New starting compound: L-Aspartate => beta-Alanine. L-Aspartate <=> beta-Alanine + CO2 (R00489, EC 4.1.1.11). Catalysed by aspartate 1-decarboxylase: panD (CARM_1415).
5) (R)-Pantoate + beta-Alanine => Pantothenate. ATP + (R)-Pantoate + beta-Alanine <=> AMP + Diphosphate + Pantothenate (R02473, EC 6.3.2.1). Catalysed by pantoate--beta-alanine ligase: panC (CARM_1416).

Further reactions
- CoA + Apo-[acyl-carrier protein] => Acyl-carrier protein + Adenosine 3',5'-bisphosphate. CoA + Apo-[acyl-carrier protein] <=> Adenosine 3',5'-bisphosphate + Acyl-carrier protein (R01625, EC 2.7.8.7). Catalysed by holo-[acyl-carrier protein] synthase: acpS (CARM_0246).
- Pyruvate => (S)-2-Acetolactate. (S)-2-Acetolactate + CO2 <=> 2 Pyruvate (R00226, EC 2.2.1.6). Catalysed by acetolactate synthase I/II/III large subunit: ilvI (CARM_0897); acetolactate synthase I/III small subunit: ilvH (CARM_0896).
- (S)-2-Acetolactate => (R)-2,3-Dihydroxy-3-methylbutanoate. (R)-2,3-Dihydroxy-3-methylbutanoate + NADP+ <=> (S)-2-Acetolactate + NADPH + H+ (R04439, EC 1.1.1.86). Catalysed by ketol-acid reductoisomerase: ilvC (CARM_0970).
- (R)-2,3-Dihydroxy-3-methylbutanoate => 3-Methyl-2-oxobutanoic acid. (R)-2,3-Dihydroxy-3-methylbutanoate <=> 3-Methyl-2-oxobutanoic acid + H2O (R04441, EC 4.2.1.9). Catalysed by dihydroxy-acid dehydratase: ilvD (CARM_1617).
- Pantetheine => Pantetheine 4'-phosphate. ATP + Pantetheine <=> ADP + Pantetheine 4'-phosphate (R02971, EC 2.7.1.33). Catalysed by type III pantothenate kinase: coaX.
- N-((R)-Pantothenoyl)-L-cysteine => (R)-4'-Phosphopantothenoyl-L-cysteine. ATP + N-((R)-Pantothenoyl)-L-cysteine <=> ADP + (R)-4'-Phosphopantothenoyl-L-cysteine (R04391, EC 2.7.1.33). Catalysed by type III pantothenate kinase: coaX.

Name of this pathway: Pantothenate and CoA biosynthesis - Campylobacter armoricus
KEGG pathway carm00770
Class: Metabolism > Metabolism of cofactors and vitamins

Modules complete in this genome
- Valine/isoleucine biosynthesis, pyruvate => valine / 2-oxobutanoate => isoleucine (M00019)
- Coenzyme A biosynthesis, pantothenate => CoA (M00120)
